C5-Branched dibasic acid metabolism - Podospora pseudoanserina
KEGG pathway ppsa00660
Organism: Podospora pseudoanserina (Eukaryotes > Fungi > Ascomycetes > Sordariomycetes)
Derived from the reference map by orthology, which does not show that the pathway is active here.
Class: Metabolism > Carbohydrate metabolism

Reactions
- D-erythro-3-Methylmalate <=> 2-Oxobutanoate. 2-Oxobutanoate + CO2 + NADH + H+ <=> D-erythro-3-Methylmalate + NAD+ (R00994, EC 1.1.1.85). Catalysed by 3-isopropylmalate dehydrogenase: LEU2 (QC764_708770).
- Pyruvate => (S)-2-Acetolactate. (S)-2-Acetolactate + CO2 <=> 2 Pyruvate (R00226, EC 2.2.1.6). Catalysed by acetolactate synthase I/II/III large subunit: ILV2 (QC764_303200); acetolactate synthase I/III small subunit: ILV6 (QC764_306450).
